Cofactor biosyntheses

Organism: Vigna angularis
Source: Plant Reactome R-VAN-2867929

Inferred computationally, by protein orthology, from the curated rice pathway; names of forms and residue numbers follow that pathway's proteins.

Part of: Metabolism and regulation
Child pathways:
- Ascorbate biosynthesis
- Biotin biosynthesis II
- Chlorophyll a biosynthesis I
- Chlorophyll a biosynthesis II
- Chlorophyll cycle
- Flavin biosynthesis
- Folate polyglutamylation I
- Folate polyglutamylation II
- Gamma-glutamyl cycle
- Glutathione biosynthesis
- Glutathione redox reactions I
- Glutathione redox reactions II
- Methylerythritol phosphate pathway
- NAD biosynthesis I (from aspartate)
- Pantothenate and coenzyme A biosynthesis III
- Pantothenate biosynthesis I
- Pantothenate biosynthesis II
- Pantothenate biosynthesis III
- Phylloquinone biosynthesis
- Pyridoxal 5'-phosphate biosynthesis
- Pyridoxal 5'-phosphate salvage pathway
- Tetrahydrofolate biosynthesis I
- Tetrahydrofolate biosynthesis II
- Tetrapyrrole biosynthesis I
- Thiamine biosynthesis
- Vitamin E biosynthesis

Genes (sub-pathways included) (99): LOC108320170, LOC108320403, LOC108322165, LOC108322214, LOC108323777, LOC108324031, LOC108324425, LOC108325136, LOC108325849, LOC108325906, LOC108326079, LOC108326250, LOC108326338, LOC108327013, LOC108328132, LOC108329618, LOC108331801, LOC108331853, LOC108331858, LOC108332122, LOC108332744, LOC108333289, LOC108334232, LOC108334293, LOC108334557, LOC108335980, LOC108335986, LOC108336038, LOC108336279, LOC108338078, LOC108338345, LOC108338533, LOC108338808, LOC108338839, LOC108339528, LOC108340401, LOC108340948, LOC108341091, LOC108343687, LOC108343791, LOC108344644, LOC108345836, LOC108346215, LOC108346278, LOC108346856, LOC108347298, LR48_Vigan01g029600, LR48_Vigan01g066700, LR48_Vigan01g102500, LR48_Vigan01g121300, LR48_Vigan01g194000, LR48_Vigan01g225800, LR48_Vigan01g236600, LR48_Vigan01g311900, LR48_Vigan01g318500, LR48_Vigan02g039900, LR48_Vigan02g175000, LR48_Vigan03g026800, LR48_Vigan03g052500, LR48_Vigan03g196800, LR48_Vigan03g229400, LR48_Vigan04g175300, LR48_Vigan04g199300, LR48_Vigan04g215300, LR48_Vigan04g252100, LR48_Vigan05g077800, LR48_Vigan05g077900, LR48_Vigan06g001700, LR48_Vigan06g115900, LR48_Vigan07g015400, LR48_Vigan07g033300, LR48_Vigan07g067400, LR48_Vigan07g246600, LR48_Vigan07g250500, LR48_Vigan08g193500, LR48_Vigan08g202200, LR48_Vigan09g018700, LR48_Vigan09g023900, LR48_Vigan09g154800, LR48_Vigan09g154900, LR48_Vigan09g198200, LR48_Vigan09g217400, LR48_Vigan09g261900, LR48_Vigan10g097600, LR48_Vigan10g157000, LR48_Vigan10g272400, LR48_Vigan118s001500, LR48_Vigan11g013000, LR48_Vigan11g014500, LR48_Vigan325s004300, LR48_Vigan393s000600, LR48_Vigan442s011300, LR48_Vigan45s000100, LR48_Vigan518s000300, LR48_Vigan543s002500, LR48_Vigan549s006200, LR48_Vigan630s001400, LR48_Vigan818s003200, LR48_Vigan845s002200